Paraburkholderia_fungorum_MAG_04__testmultiplegenomes_RAST_fbamodel_SEED_model (TheMEMOLab/SalmonMicrobialGenomeAtlas_SMGA): Riboflavin metabolism
Organism: Paraburkholderia fungorum
10 reactions and 10 genes.
The model file names no subsystems; reactions are grouped by the subsystem or pathway that their identifiers have in BiGG, VMH, KEGG or MetaCyc, so a group may be only a fragment of its pathway.

1. D ribulose 5 phosphate formate lyase L 3 4 dihydroxybutan 2 one 4 phosphate forming (rxn05040_c0), EC 4.1.99.12
   D-Ribulose5-phosphate => Formate + H+ + 3-4-dihydroxy-2-butanone4-phosphate  (cytosol_0)
   Genes: Paraburkholderia_fungorum_MAG_04__testmultiplegenomes.RAST.CDS.8875 or Paraburkholderia_fungorum_MAG_04__testmultiplegenomes.RAST.CDS.5937 or Paraburkholderia_fungorum_MAG_04__testmultiplegenomes.RAST.CDS.1457 or Paraburkholderia_fungorum_MAG_04__testmultiplegenomes.RAST.CDS.7594

2. 5 amino 6 D ribitylaminouracil butanedionetransferase (rxn03080_c0), EC 2.5.1.78
   4--1-D-Ribitylamino-5-aminouracil + 3-4-dihydroxy-2-butanone4-phosphate => 2 H2O + Phosphate + H+ + 6-7-Dimethyl-8--1-D-ribityllumazine  (cytosol_0)
   Genes: Paraburkholderia_fungorum_MAG_04__testmultiplegenomes.RAST.CDS.8874

3. 6 7 Dimethyl 8 1 D ribityllumazine 6 7 dimethyl 8 1 D ribityllumazine 2 3 butanediyltransferase (rxn00048_c0), EC 2.5.1.9
   H+ + 2 6-7-Dimethyl-8--1-D-ribityllumazine => Riboflavin + 4--1-D-Ribitylamino-5-aminouracil  (cytosol_0)
   Genes: Paraburkholderia_fungorum_MAG_04__testmultiplegenomes.RAST.CDS.8877

4. ATP:riboflavin 5'-phosphotransferase (rxn00392_c0), EC 2.7.1.26
   ATP + Riboflavin <=> ADP + FMN + H+  (cytosol_0)
   Genes: Paraburkholderia_fungorum_MAG_04__testmultiplegenomes.RAST.CDS.8789

5. ATP:FMN adenylyltransferase (rxn00122_c0), EC 2.7.7.2
   ATP + FMN => PPi + FAD  (cytosol_0)
   Genes: Paraburkholderia_fungorum_MAG_04__testmultiplegenomes.RAST.CDS.8789

6. FAD nucleotidohydrolase (rxn00121_c0), EC 3.6.1.18, 3.6.1.9
   H2O + FAD <=> AMP + FMN + 2 H+  (cytosol_0)
   Genes: Paraburkholderia_fungorum_MAG_04__testmultiplegenomes.RAST.CDS.6801 or Paraburkholderia_fungorum_MAG_04__testmultiplegenomes.RAST.CDS.6801

7. GTP 7 8 8 9 dihydrolase diphosphate forming (rxn00300_c0), EC 3.5.4.25
   3 H2O + GTP => PPi + Formate + 3 H+ + 2,5-Diamino-6-(5'-phosphoribosylamino)-4-pyrimidineone  (cytosol_0)
   Genes: Paraburkholderia_fungorum_MAG_04__testmultiplegenomes.RAST.CDS.8875 or Paraburkholderia_fungorum_MAG_04__testmultiplegenomes.RAST.CDS.3415 or Paraburkholderia_fungorum_MAG_04__testmultiplegenomes.RAST.CDS.1457 or Paraburkholderia_fungorum_MAG_04__testmultiplegenomes.RAST.CDS.7594

8. 2 5 Diamino 6 hydroxy 4 5 phosphoribosylamino pyrimidine 2 aminohydrolase (rxn02475_c0), EC 3.5.4.26
   H2O + H+ + 2,5-Diamino-6-(5'-phosphoribosylamino)-4-pyrimidineone => NH3 + 5-Amino-6--5-phosphoribosylaminouracil  (cytosol_0)
   Genes: Paraburkholderia_fungorum_MAG_04__testmultiplegenomes.RAST.CDS.8878

9. 5-amino-6-(5-phosphoribitylamino)uracil:NADP+ 1'-oxidoreductase (rxn02474_c0), EC 1.1.1.193
   NADP + 5-Amino-6--5-phosphoribitylaminouracil <=> NADPH + H+ + 5-Amino-6--5-phosphoribosylaminouracil  (cytosol_0)
   Genes: Paraburkholderia_fungorum_MAG_04__testmultiplegenomes.RAST.CDS.8878

10. 2,5-diamino-6-ribitylamino-4(3H)-pyrimidinone 5'-phosphate deaminase (rxn10506_c0), EC 3.5.4.-
   H2O + H+ + 2,5-diamino-6-ribitylamino-4(3H)-pyrimidinone 5'-phosphate => NH3 + 5-Amino-6--5-phosphoribitylaminouracil  (cytosol_0)
   Genes: Paraburkholderia_fungorum_MAG_04__testmultiplegenomes.RAST.CDS.8878